One subsystem of Gut microbiome atlas model msp_0690, a genome-scale metabolic model of unclassified Faecalibacterium (metagenomic species pangenome msp_0690): 4 reactions.
The model file names no subsystems; reactions are grouped by the subsystem or pathway that their identifiers have in BiGG, VMH, KEGG or MetaCyc, so a group may be only a fragment of its pathway.

1. chorismate:L-glutamine aminotransferase, EC 2.6.1.85
   L-Glutamine + Chorismate → L-Glutamate + ADC  (cytosol)

2. Tetrahydrofolate:L-glutamate gamma-ligase (ADP-forming), EC 6.3.2.17
   ATP + L-Glutamate + Tetrahydrofolate → ADP + Phosphate + H+ + THF-L-glutamate  (cytosol)

3. 7,8-dihydropteroate:L-glutamate ligase (ADP-forming), EC 6.3.2.12, 6.3.2.17
   ATP + L-Glutamate + Dihydropteroate → ADP + Phosphate + H+ + Dihydrofolate  (cytosol)

4. 2-Amino-4-hydroxy-6-(erythro-1,2,3-trihydroxypropyl), EC 3.1.3.1
   3 H2O + 7,8-Dihydroneopterin 3'-triphosphate → 3 Phosphate + 3 H+ + Dihydroneopterin  (cytosol)

Subsystem: Folate biosynthesis